# Nicotinate and nicotinamide metabolism - Sulfurimonas sediminis
KEGG pathway ssei00760
Organism: Sulfurimonas sediminis (Prokaryotes > Bacteria > Campylobacterota > Sulfurimonas)
Derived from the reference map by orthology, which does not show that the pathway is active here.
Class: Metabolism > Metabolism of cofactors and vitamins

[NAD biosynthesis, aspartate => quinolinate => NAD (module M00115, complete in this genome)]
(1) L-Aspartate => Iminoaspartate. L-Aspartate + Oxygen <=> Iminoaspartate + Hydrogen peroxide (R00481, EC 1.4.3.16). Catalysed by L-aspartate oxidase: nadB (FJR45_11065).
(2) Iminoaspartate => Quinolinate. Quinolinate + 2 H2O + Orthophosphate <=> Iminoaspartate + Glycerone phosphate (R04292, EC 2.5.1.72). Catalysed by quinolinate synthase: nadA (FJR45_03860).
(3) Quinolinate => Nicotinate D-ribonucleotide. Nicotinate D-ribonucleotide + Diphosphate + CO2 <=> Quinolinate + 5-Phospho-alpha-D-ribose 1-diphosphate (R03348, EC 2.4.2.19). Catalysed by nicotinate-nucleotide pyrophosphorylase (carboxylating): FJR45_03865.
(4) Nicotinate D-ribonucleotide <=> Deamino-NAD+. ATP + Nicotinate D-ribonucleotide <=> Diphosphate + Deamino-NAD+ (R03005, EC 2.7.7.18). Catalysed by nicotinate-nucleotide adenylyltransferase: nadD (FJR45_02870).
(5) Deamino-NAD+ => NAD+. ATP + Deamino-NAD+ + Ammonia <=> AMP + Diphosphate + NAD+ (R00189, EC 6.3.1.5). Catalysed by NAD+ synthase: FJR45_08010.

[Further reactions]
- Nicotinate D-ribonucleotide => Nicotinate D-ribonucleoside. Nicotinate D-ribonucleotide + H2O <=> Nicotinate D-ribonucleoside + Orthophosphate (R03346, EC 3.1.3.5). Catalysed by 5'/3'-nucleotidase: surE (FJR45_03375).
- Nicotinamide D-ribonucleotide <=> NAD+. ATP + Nicotinamide D-ribonucleotide <=> Diphosphate + NAD+ (R00137, EC 2.7.7.18). Catalysed by nicotinate-nucleotide adenylyltransferase: nadD.
- NAD+ => NADP+. ATP + NAD+ <=> ADP + NADP+ (R00104, EC 2.7.1.23). Catalysed by NAD+ kinase: FJR45_06100.
- NAD+ => Nicotinamide. NAD+ + Histone N6-acetyl-L-lysine + H2O <=> Nicotinamide + Histone-L-lysine + O-Acetyl-ADP-ribose + H+ (R10633, EC 2.3.1.286). Catalysed by NAD-dependent protein deacetylase/lipoamidase: FJR45_01025.
- NAD+ => Nicotinamide. NAD+ + Protein N6-acetyl-L-lysine + H2O <=> Nicotinamide + Protein lysine + O-Acetyl-ADP-ribose + H+ (R10634, EC 2.3.1.286). Catalysed by NAD-dependent protein deacetylase/lipoamidase: FJR45_01025.
- Nicotinamide D-ribonucleotide => Nicotinate D-ribonucleotide. Nicotinamide D-ribonucleotide + H2O <=> Nicotinate D-ribonucleotide + Ammonia (R02322, EC 3.5.1.42). Catalysed by nicotinamide-nucleotide amidase: FJR45_08530.
- Nicotinamide D-ribonucleotide => Nicotinamide-beta-riboside. Nicotinamide D-ribonucleotide + H2O <=> Nicotinamide-beta-riboside + Orthophosphate (R02323, EC 3.1.3.5). Catalysed by 5'/3'-nucleotidase: surE.

[Modules complete in this genome]
- NAD biosynthesis, aspartate => quinolinate => NAD (M00115)
